Heme O biosynthesis in Polaribacter butkevichii

Class: Porphyrin-containing compound metabolism. Proteins placed by automatic annotation (unreviewed entries).

Sub-pathway: heme O from protoheme
Step 1 of 1: heme o synthase (EC 2.5.1.141). Genes: ctaB (BTO14_13000, A0A2P6C7R4)
  heme b + (2E,6E)-farnesyl diphosphate + H2O = Fe(II)-heme o + diphosphate [RHEA:28070]
